A KEGG organism pathway
Organism: Neurospora crassa (Eukaryotes > Fungi > Ascomycetes > Sordariomycetes)
The steps and any description are KEGG's general ones. This genome's genes are matched to them by orthology.

## Reaction sequence 1 (genes listed for only part of it)
(1) Propanoyl-CoA <=> Propenoyl-CoA. Reaction R04432 or R12356. No gene is listed for this step.
(2) Propenoyl-CoA <=> 3-Hydroxypropionyl-CoA. 3-Hydroxypropionyl-CoA <=> Propenoyl-CoA + H2O (R03045, EC 4.2.1.17, 4.2.1.-). Catalysed by enoyl-CoA hydratase: NCU06448; multifunctional beta-oxidation protein: fox-2 (NCU08828).
(3) 3-Hydroxypropionyl-CoA => 3-Hydroxypropanoate. 3-Hydroxypropanoate + CoA <=> 3-Hydroxypropionyl-CoA + H2O (R03158, EC 3.1.2.4). Catalysed by 3-hydroxyisobutyryl-CoA hydrolase: NCU03777.
(4) 3-Hydroxypropanoate <=> 3-Oxopropanoate. 3-Hydroxypropanoate + NAD+ <=> 3-Oxopropanoate + NADH + H+ (R01608, EC 1.1.1.59). Catalysed by 3-hydroxyisobutyrate/3-hydroxypropionate dehydrogenase: NCU06559.
(5) 3-Oxopropanoate => Acetyl-CoA. 3-Oxopropanoate + CoA + NAD+ <=> Acetyl-CoA + CO2 + NADH + H+ (R00705, EC 1.2.1.18, 1.2.1.27). Catalysed by malonate-semialdehyde dehydrogenase (acetylating) / methylmalonate-semialdehyde dehydrogenase: NCU09266. Alternatively: 3-Oxopropanoate + CoA + NADP+ <=> Acetyl-CoA + CO2 + NADPH + H+ (R00706, EC 1.2.1.18). Catalysed by malonate-semialdehyde dehydrogenase (acetylating) / methylmalonate-semialdehyde dehydrogenase: NCU09266.

## Further reactions
* Oxaloacetate + Propanoyl-CoA <=> 2-Methylcitrate. 2-Methylcitrate + CoA <=> Propanoyl-CoA + Oxaloacetate + H2O (R00931, EC 2.3.3.5). Catalysed by 2-methylcitrate synthase: tca-2 (NCU02482).
* 2-Methylcitrate => (Z)-But-2-ene-1,2,3-tricarboxylate. 2-Methylcitrate <=> (Z)-But-2-ene-1,2,3-tricarboxylate + H2O (R04424, EC 4.2.1.79). Catalysed by 2-methylcitrate dehydratase: NCU00680.
* (2S,3R)-3-Hydroxybutane-1,2,3-tricarboxylate <=> Succinate. (2S,3R)-3-Hydroxybutane-1,2,3-tricarboxylate <=> Pyruvate + Succinate (R00409, EC 4.1.3.30). Catalysed by isocitrate/methylisocitrate lyase: NCU02481, acu-3 (NCU04230).
* Propanoyl-CoA <=> Propionyladenylate. Propionyladenylate + CoA <=> AMP + Propanoyl-CoA (R00926, EC 6.2.1.1, 6.2.1.17). Catalysed by acetyl-CoA synthetase: acu-5 (NCU06836); propionyl-CoA synthetase: NCU01417.
* Propionyladenylate <=> Propanoate. ATP + Propanoate <=> Diphosphate + Propionyladenylate (R01354, EC 6.2.1.1, 6.2.1.17). Catalysed by acetyl-CoA synthetase: acu-5; propionyl-CoA synthetase: NCU01417.
* Thiamin diphosphate + 2-Oxobutanoate => 2-(alpha-Hydroxypropyl)thiamine diphosphate. 2-Oxobutanoate + Thiamin diphosphate <=> 2-(alpha-Hydroxypropyl)thiamine diphosphate + CO2 (R10996, EC 1.2.4.4). Catalysed by 2-oxoisovalerate dehydrogenase E1 component subunit alpha: NCU09864; 2-oxoisovalerate dehydrogenase E1 component subunit beta: NCU03913.
* 2-(alpha-Hydroxypropyl)thiamine diphosphate + Enzyme N6-(lipoyl)lysine <=> Enzyme N6-(S-propyldihydrolipoyl)lysine + Thiamin diphosphate (R10997, EC 1.2.4.4). Catalysed by 2-oxoisovalerate dehydrogenase E1 component subunit alpha: NCU09864; 2-oxoisovalerate dehydrogenase E1 component subunit beta: NCU03913.
* Enzyme N6-(S-propyldihydrolipoyl)lysine => Enzyme N6-(dihydrolipoyl)lysine + Propanoyl-CoA. Propanoyl-CoA + Enzyme N6-(dihydrolipoyl)lysine <=> CoA + Enzyme N6-(S-propyldihydrolipoyl)lysine (R10998, EC 2.3.1.168). Catalysed by 2-oxoisovalerate dehydrogenase E2 component (dihydrolipoyl transacylase): NCU02704.
* Enzyme N6-(dihydrolipoyl)lysine => Enzyme N6-(lipoyl)lysine. Enzyme N6-(dihydrolipoyl)lysine + NAD+ <=> Enzyme N6-(lipoyl)lysine + NADH + H+ (R07618, EC 1.8.1.4). Catalysed by dihydrolipoyl dehydrogenase: NCU02407.
* Propanoate <=> Propanoyl phosphate. ATP + Propanoate <=> ADP + Propanoyl phosphate (R01353, EC 2.7.2.1). Catalysed by acetate kinase: NCU02712.
* beta-Alanine <=> 3-Oxopropanoate. beta-Alanine + 2-Oxoglutarate <=> 3-Oxopropanoate + L-Glutamate (R00908, EC 2.6.1.19). Catalysed by 4-aminobutyrate aminotransferase / (S)-3-amino-2-methylpropionate transaminase: NCU08998.
* Acetyl-CoA => Malonyl-CoA. ATP + Acetyl-CoA + HCO3- <=> ADP + Orthophosphate + Malonyl-CoA (R00742, EC 6.4.1.2). Catalysed by acetyl-CoA carboxylase / biotin carboxylase 1: NCU08535.
* (S)-Methylmalonate semialdehyde => Propanoyl-CoA. (S)-Methylmalonate semialdehyde + CoA + NAD+ <=> Propanoyl-CoA + CO2 + NADH + H+ (R00935, EC 1.2.1.27). Catalysed by malonate-semialdehyde dehydrogenase (acetylating) / methylmalonate-semialdehyde dehydrogenase: NCU09266.
* Succinate <=> Succinyl-CoA. GTP + Succinate + CoA <=> GDP + Orthophosphate + Succinyl-CoA (R00432, EC 6.2.1.4). Catalysed by succinyl-CoA synthetase alpha subunit: tca-8 (NCU01227), NCU09810; succinyl-CoA synthetase beta subunit: tca-9 (NCU08471).
* 2-Hydroxybutanoic acid <=> 2-Oxobutanoate. 2-Hydroxybutanoic acid + NAD+ <=> 2-Oxobutanoate + NADH + H+ (R01000, EC 1.1.1.27). Catalysed by L-lactate dehydrogenase: tca-17 (NCU00720).

This pathway is Propanoate metabolism - Neurospora crassa.
KEGG pathway ncr00640
Class: Metabolism > Carbohydrate metabolism
